Vesicle trafficking > post-Golgi trafficking > vesicle tethering > RAB5-RAB7-dependent pathway > RAB5 plant-specific effector (PUF2)
Tarenaya hassleriana, MapMan bin assignment (PLAZA 5.0)

Identifier: 22.3.4.5.4
Parent bin: Vesicle trafficking > post-Golgi trafficking > vesicle tethering > RAB5-RAB7-dependent pathway

Genes assigned to this bin (1):
- THA.LOC104825550
